Nutrient uptake > metal homeostasis > copper > uptake transport > copper chaperone (CCH)
Asparagus officinalis, MapMan bin assignment (PLAZA 5.0)

Identifier: 25.4.3.2.2
Parent bin: Nutrient uptake > metal homeostasis > copper > uptake transport

Genes assigned to this bin (3):
- evm.TU.AsparagusV1_02.845.V1.1
- evm.TU.AsparagusV1_09.19.V1.1
- evm.TU.AsparagusV1_09.20.V1.1
